Organism: Physeter macrocephalus. Proteins placed by automatic annotation (unreviewed entries).

Member: 3-hydroxyisobutyrate dehydrogenase (EC 1.1.1.31). Genes: HIBADH (A0A2Y9FU47)
  3-hydroxy-2-methylpropanoate + NAD(+) = 2-methyl-3-oxopropanoate + NADH + H(+) [RHEA:17681]
Member: 3-hydroxyisobutyryl-CoA hydrolase (EC 3.1.2.4). Genes: HIBCH (A0A2Y9EKB4)
  3-hydroxy-2-methylpropanoyl-CoA + H2O = 3-hydroxy-2-methylpropanoate + CoA + H(+) [RHEA:20888]

Pathway: L-valine degradation (amino-acid degradation) in Physeter macrocephalus.
